Glycolysis in Mogibacterium timidum

Class: Carbohydrate degradation. Proteins placed by automatic annotation (unreviewed entries).

Sub-pathway: D-glyceraldehyde 3-phosphate from glycerone phosphate
Step 1 of 1: triose-phosphate isomerase (EC 5.3.1.1). Genes: tpiA (HW270_07360, A0A7Y9B180)
  D-glyceraldehyde 3-phosphate = dihydroxyacetone phosphate [RHEA:18585]

Sub-pathway: pyruvate from D-glyceraldehyde 3-phosphate
Step 2 of 5: phosphoglycerate kinase (EC 2.7.2.3). Genes: pgk (HW270_07355, A0A7Y8VST5)
  (2R)-3-phosphoglycerate + ATP = (2R)-3-phospho-glyceroyl phosphate + ADP [RHEA:14801]
Step 3 of 5: phosphoglycerate mutase (2,3-diphosphoglycerate-dependent) (EC 5.4.2.11); phosphoglycerate mutase (2,3-diphosphoglycerate-independent) (EC 5.4.2.12). Genes: gpmI (HW270_02335, A0A7Y8VQV3)
  (2R)-2-phosphoglycerate = (2R)-3-phosphoglycerate [RHEA:15901]
Step 4 of 5: phosphopyruvate hydratase (EC 4.2.1.11). Genes: eno (HW270_07365, A0A7Y9B173)
  (2R)-2-phosphoglycerate = phosphoenolpyruvate + H2O [RHEA:10164]
